Pathway: Tryptophan metabolism - Candidatus Brocadia pituitae
KEGG pathway bpit00380
Organism: Candidatus Brocadia pituitae (Prokaryotes > Bacteria > Planctomycetota > Brocadia)
Projected from a reference pathway through KEGG orthologs, so not all of it need apply to this organism.
Class: Metabolism > Amino acid metabolism

Reactions:
- L-Formylkynurenine => L-Kynurenine. L-Formylkynurenine + H2O <=> Formate + L-Kynurenine (R01959, EC 3.5.1.9). Catalysed by arylformamidase: BPIT_13570.
- 3-Hydroxyanthranilate => Cinnavalininate. 2 3-Hydroxyanthranilate + 4 Oxygen <=> Cinnavalininate + 2 Superoxide + 2 Hydrogen peroxide + 2 H+ (R02670, EC 1.11.1.6). Catalysed by catalase: BPIT_18410.
- Indole-3-acetaldehyde => Indole-3-acetate. Indole-3-acetaldehyde + NAD+ + H2O <=> Indole-3-acetate + NADH + H+ (R02678, EC 1.2.1.3). Catalysed by aldehyde dehydrogenase (NAD+): BPIT_19370.
- Formylanthranilate => Anthranilate. Formylanthranilate + H2O <=> Formate + Anthranilate (R00988, EC 3.5.1.9). Catalysed by arylformamidase: BPIT_13570.
- 2-Oxoadipate => Glutaryl-CoA. 2-Oxoadipate + CoA + NAD+ <=> Glutaryl-CoA + CO2 + NADH + H+ (R01933, EC 1.2.1.-). Catalysed by dihydrolipoyl dehydrogenase: BPIT_18890.
- 5-Hydroxy-N-formylkynurenine => 5-Hydroxykynurenine. 5-Hydroxy-N-formylkynurenine + H2O <=> 5-Hydroxykynurenine + Formate (R04911, EC 3.5.1.9). Catalysed by arylformamidase: BPIT_13570.
- 5-Hydroxyindoleacetaldehyde => 5-Hydroxyindoleacetate. 5-Hydroxyindoleacetaldehyde + NAD+ + H2O <=> 5-Hydroxyindoleacetate + H+ + NADH (R04903, EC 1.2.1.3). Catalysed by aldehyde dehydrogenase (NAD+): BPIT_19370.
